# Protein biosynthesis > organelle machinery > plastidial ribosome > large ribosomal subunit proteome > component psRPL29

Organism: Erigeron canadensis
Source: MapMan bin assignment (PLAZA 5.0)

Genes assigned to this bin (1):
- ECA232G4208

Identifier: 17.7.2.1.25
Parent bin: Protein biosynthesis > organelle machinery > plastidial ribosome > large ribosomal subunit proteome
